Thiamine diphosphate biosynthesis in Candidatus Pseudoramibacter fermentans

Class: Cofactor biosynthesis. Proteins placed by automatic annotation (unreviewed entries).

Sub-pathway: 4-methyl-5-(2-phosphoethyl)-thiazole from 5-(2-hydroxyethyl)-4-methylthiazole
Step 1 of 1: hydroxyethylthiazole kinase (EC 2.7.1.50). Genes: thiM (FRC53_06830, A0A6L5GS67)
  5-(2-hydroxyethyl)-4-methylthiazole + ATP = 4-methyl-5-(2-phosphooxyethyl)-thiazole + ADP + H(+) [RHEA:24212]

Sub-pathway: thiamine phosphate from 4-amino-2-methyl-5-diphosphomethylpyrimidine and 4-methyl-5-(2-phosphoethyl)-thiazole
Step 1 of 1: thiamine phosphate synthase (EC 2.5.1.3). Genes: thiE (FRC53_06825, A0A6L5GSL8)
  2-(2-carboxy-4-methylthiazol-5-yl)ethyl phosphate + 4-amino-2-methyl-5-(diphosphooxymethyl)pyrimidine + 2 H(+) = thiamine phosphate + CO2 + diphosphate [RHEA:47848]
  4-methyl-5-(2-phosphooxyethyl)-thiazole + 4-amino-2-methyl-5-(diphosphooxymethyl)pyrimidine + H(+) = thiamine phosphate + diphosphate [RHEA:22328]
  2-[(2R,5Z)-2-carboxy-4-methylthiazol-5(2H)-ylidene]ethyl phosphate + 4-amino-2-methyl-5-(diphosphooxymethyl)pyrimidine + 2 H(+) = thiamine phosphate + CO2 + diphosphate [RHEA:47844]

Not placed at a step:
Member: tRNA uracil 4-sulfurtransferase (EC 2.8.1.4). Genes: thiI (FRC53_06115, A0A6L5GRY7)
  [ThiI sulfur-carrier protein]-S-sulfanyl-L-cysteine + a uridine in tRNA + 2 reduced [2Fe-2S]-[ferredoxin] + ATP + H(+) = [ThiI sulfur-carrier protein]-L-cysteine + a 4-thiouridine in tRNA + 2 oxidized [2Fe-2S]-[ferredoxin] + AMP + diphosphate [RHEA:24176]
  [ThiS sulfur-carrier protein]-C-terminal Gly-Gly-AMP + S-sulfanyl-L-cysteinyl-[cysteine desulfurase] + AH2 = [ThiS sulfur-carrier protein]-C-terminal-Gly-aminoethanethioate + L-cysteinyl-[cysteine desulfurase] + A + AMP + 2 H(+) [RHEA:43340]
Member: phosphomethylpyrimidine synthase (EC 4.1.99.17). Genes: thiC (FRC53_09265, A0A6L5GU33)
  5-amino-1-(5-phospho-beta-D-ribosyl)imidazole + S-adenosyl-L-methionine = 4-amino-2-methyl-5-(phosphooxymethyl)pyrimidine + CO + 5'-deoxyadenosine + formate + L-methionine + 3 H(+) [RHEA:24840]
Member: thiazole synthase (EC 2.8.1.10). Genes: FRC53_04360 (A0A6L5GRE7)
  [ThiS sulfur-carrier protein]-C-terminal-Gly-aminoethanethioate + 2-iminoacetate + 1-deoxy-D-xylulose 5-phosphate = [ThiS sulfur-carrier protein]-C-terminal Gly-Gly + 2-[(2R,5Z)-2-carboxy-4-methylthiazol-5(2H)-ylidene]ethyl phosphate + 2 H2O + H(+) [RHEA:26297]
